Lysosome - Thermobifida alba
KEGG pathway talx04142
Organism: Thermobifida alba (Prokaryotes > Bacteria > Actinomycetota > Thermobifida)
The steps and any description are KEGG's general ones. This genome's genes are matched to them by orthology.
Only part of this genome's gene assignments is listed here.
Class: Cellular Processes > Transport and catabolism

Genes
  FOF52_01305: glycoside hydrolase family 2 protein [K01192; EC 3.2.1.25]
